FMN biosynthesis in Mucilaginibacter terrenus

Class: Cofactor biosynthesis. Proteins placed by automatic annotation (unreviewed entries).

Sub-pathway: FMN from riboflavin (ATP route)
Step 1 of 1: riboflavin kinase (EC 2.7.1.26); FAD synthase (EC 2.7.7.2). Genes: DYU05_14705 (A0A3E2NR15)
  riboflavin + ATP = FMN + ADP + H(+) [RHEA:14357]
  FMN + ATP + H(+) = FAD + diphosphate [RHEA:17237]
